Organism: Rhodovulum adriaticum. Proteins placed by automatic annotation (unreviewed entries).

Sub-pathway: N(2)-acetyl-L-ornithine from L-glutamate
Step 1 of 4: amino-acid N-acetyltransferase (EC 2.3.1.1); glutamate N-acetyltransferase (EC 2.3.1.35). Genes: argJ (EV656_101388, A0A4R2NZ01)
  L-glutamate + acetyl-CoA = N-acetyl-L-glutamate + CoA + H(+) [RHEA:24292]
  N(2)-acetyl-L-ornithine + L-glutamate = N-acetyl-L-glutamate + L-ornithine [RHEA:15349]
Step 2 of 4: acetylglutamate kinase (EC 2.7.2.8). Genes: argB (EV656_11827, A0A4R2NHA2)
  N-acetyl-L-glutamate + ATP = N-acetyl-L-glutamyl 5-phosphate + ADP [RHEA:14629]
Step 3 of 4: N-acetyl-gamma-glutamyl-phosphate reductase (EC 1.2.1.38). Genes: argC (EV656_10382, A0A4R2NTJ6)
  N-acetyl-L-glutamate 5-semialdehyde + phosphate + NADP(+) = N-acetyl-L-glutamyl 5-phosphate + NADPH + H(+) [RHEA:21588]
Step 4 of 4: acetylornithine transaminase (EC 2.6.1.11). Genes: argD (EV656_11547, A0A4V2SKU9)
  N(2)-acetyl-L-ornithine + 2-oxoglutarate = N-acetyl-L-glutamate 5-semialdehyde + L-glutamate [RHEA:18049]

Sub-pathway: carbamoyl phosphate from bicarbonate
Step 1 of 1: carbamoyl-phosphate synthase (glutamine-hydrolyzing) (EC 6.3.5.5). Genes: carA (EV656_11058, A0A4R2NJI6)
  hydrogencarbonate + L-glutamine + 2 ATP + H2O = carbamoyl phosphate + L-glutamate + 2 ADP + phosphate + 2 H(+) [RHEA:18633]
  L-glutamine + H2O = L-glutamate + NH4(+) [RHEA:15889]
Step 1 of 1: carbamoyl-phosphate synthase (glutamine-hydrolyzing) (EC 6.3.5.5); carbamoyl-phosphate synthase (ammonia) (EC 6.3.4.16). Genes: carB (EV656_10636, A0A4R2NLL8)
  hydrogencarbonate + L-glutamine + 2 ATP + H2O = carbamoyl phosphate + L-glutamate + 2 ADP + phosphate + 2 H(+) [RHEA:18633]
  hydrogencarbonate + NH4(+) + 2 ATP = carbamoyl phosphate + 2 ADP + phosphate + 2 H(+) [RHEA:18029]

Sub-pathway: L-arginine from L-ornithine and carbamoyl phosphate
Step 2 of 3: argininosuccinate synthase (EC 6.3.4.5). Genes: argG (EV656_101430, A0A4R2NZA2)
  L-citrulline + L-aspartate + ATP = 2-(N(omega)-L-arginino)succinate + AMP + diphosphate + H(+) [RHEA:10932]
Step 3 of 3: argininosuccinate lyase (EC 4.3.2.1). Genes: argH (EV656_10894, A0A4R2NL38)
  2-(N(omega)-L-arginino)succinate = fumarate + L-arginine [RHEA:24020]

Pathway: L-arginine biosynthesis (amino-acid biosynthesis) in Rhodovulum adriaticum.
